Path2Models BMID000000141074: Glycosphingolipid biosynthesis - lacto and neolacto series
Organism: Ornithorhynchus anatinus
48 reactions and 23 genes.
The model assigns no subsystems; reactions are grouped by the KEGG pathway of their KEGG reaction, so a group may be only a fragment of its pathway. Arrows are two-way because the pipeline did not curate directions.

reaction | equation | compartment | EC | gene rule | PMID
MNXR59983_i | UDP + MNXM9255 ⇌ MNXM4137 + UDP-N-acetyl-alpha-D-glucosamine(2-) | intracellular | 2.4.1.149 | B3GNT3 or B3GNT2 or B4GAT1 | -
MNXR60051_i | GDP-beta-L-fucose(2-) + MNXM4137 ⇌ MNXM13334 + GDP(2-) | intracellular | 2.4.1.- | FUT9 or LOC100092622 or FUT7 | -
MNXR60049_i | GDP-beta-L-fucose(2-) + MNXM9269 ⇌ MNXM13346 + GDP(2-) | intracellular | 2.4.1.- | FUT9 or LOC100092622 or FUT7 | -
MNXR60048_i | GDP-beta-L-fucose(2-) + MNXM9274 ⇌ GDP(2-) + MNXM9269 | intracellular | 2.4.1.- | FUT9 or LOC100092622 | -
MNXR60050_i | GDP-beta-L-fucose(2-) + MNXM9271 ⇌ MNXM13341 + GDP(2-) | intracellular | 2.4.1.- | FUT9 or LOC100092622 or FUT7 | -
MNXR60047_i | GDP-beta-L-fucose(2-) + MNXM7896 ⇌ MNXM13386 + GDP(2-) | intracellular | 2.4.1.- | LOC100092622 or FUT9 or FUT7 | -
MNXR60010_i | GDP-beta-L-fucose(2-) + alpha-Neup5NAc-(2->3)-beta-D-Galp-(1->4)-beta-D-GlcpNAc-(1->3)-beta-D-Galp-(1->4)-beta-D-Glcp-(1<->1')-Cer ⇌ MNXM13351 + GDP(2-) | intracellular | 2.4.1.152 | FUT7 or LOC100092622 or FUT9 | -
MNXR60003_i | GDP-beta-L-fucose(2-) + MNXM4137 ⇌ GDP(2-) + MNXM7896 | intracellular | 2.4.1.152 | LOC100092622 or FUT9 | -
MNXR16488_i | CMP-N-acetyl-beta-neuraminate + MNXM7896 ⇌ MNXM13376 + CMP | intracellular | 2.4.99.- | ST3GAL6 | -
MNXR60004_i | GDP-beta-L-fucose(2-) + MNXM9306 ⇌ GDP(2-) + MNXM9274 | intracellular | 2.4.1.152 | LOC100092622 or FUT9 | -
MNXR60011_i | GDP-beta-L-fucose(2-) + MNXM6480 ⇌ GDP(2-) + MNXM9271 | intracellular | 2.4.1.152 | LOC100092622 or FUT9 | -
MNXR60017_i | GDP-beta-L-fucose(2-) + MNXM6482 ⇌ MNXM13347 + GDP(2-) | intracellular | 2.4.1.152 | LOC100092622 or FUT9 or FUT7 | -
MNXR59997_i | beta-D-galactosyl-(1->4)-N-acetyl-beta-D-glucosaminyl-(1->3)-beta-D-galactosyl-(1->4)-beta-D-glucosyl-(1<->1)-ceramide + GDP-beta-L-fucose(2-) ⇌ MNXM13369 + GDP(2-) | intracellular | 2.4.1.152 | LOC100092622 or FUT9 or FUT7 | -
MNXR60013_i: galactoside 2-alpha-L-fucosyltransferase / xyloglucan alpha-(1,2)-fucosyltransferase (FUT1) (FT1) | GDP-beta-L-fucose(2-) + MNXM7895 ⇌ GDP(2-) + MNXM9259 | intracellular | 2.4.1.69 | LOC100085980 or LOC100681084 | -
MNXR60014_i: R06086_c | GDP-beta-L-fucose(2-) + MNXM9259 ⇌ GDP(2-) + MNXM9286 | intracellular | 2.4.1.69 | LOC100085980 or LOC100681084 | -
MNXR60016_i | GDP-beta-L-fucose(2-) + MNXM9261 ⇌ GDP(2-) + MNXM9286 | intracellular | 2.4.1.69 | LOC100085980 or LOC100681084 | -
MNXR60015_i | GDP-beta-L-fucose(2-) + MNXM7895 ⇌ GDP(2-) + MNXM9261 | intracellular | 2.4.1.69 | LOC100085980 or LOC100681084 | -
MNXR60005_i: R06041_c | GDP-beta-L-fucose(2-) + MNXM9319 ⇌ GDP(2-) + MNXM9284 | intracellular | 2.4.1.69 | LOC100085980 or LOC100681084 | -
MNXR60040_i | UDP-N-acetyl-alpha-D-galactosamine + MNXM9284 ⇌ MNXM13383 + UDP | intracellular | 2.4.1.40 | LOC100075215 | -
MNXR59996_i: galactoside 2-alpha-L-fucosyltransferase / xyloglucan alpha-(1,2)-fucosyltransferase (FUT1) (FT1) | beta-D-galactosyl-(1->4)-N-acetyl-beta-D-glucosaminyl-(1->3)-beta-D-galactosyl-(1->4)-beta-D-glucosyl-(1<->1)-ceramide + GDP-beta-L-fucose(2-) ⇌ GDP(2-) + MNXM6482 | intracellular | 2.4.1.69 | LOC100085980 or LOC100681084 | -
MNXR59999_i | UDP + MNXM9318 ⇌ MNXM6482 + UDP-alpha-D-galactose | intracellular | 2.4.1.37 | LOC100075215 | -
MNXR60037_i | UDP + Type A glycolipid ⇌ MNXM6482 + UDP-N-acetyl-alpha-D-galactosamine | intracellular | 2.4.1.40 | LOC100075215 | -
MNXR60042_i | UDP + MNXM9292 ⇌ MNXM6480 + UDP-N-acetyl-alpha-D-galactosamine | intracellular | 2.4.1.40 | LOC100075215 | -
MNXR60039_i | MNXM6480 + UDP-alpha-D-galactose ⇌ MNXM13394 + UDP | intracellular | 2.4.1.37 | LOC100075215 | -
MNXR60002_i: galactoside 2-alpha-L-fucosyltransferase / xyloglucan alpha-(1,2)-fucosyltransferase (FUT1) (FT1) | GDP-beta-L-fucose(2-) + MNXM4137 ⇌ GDP(2-) + MNXM6480 | intracellular | 2.4.1.69 | LOC100085980 or LOC100681084 | -
MNXR59998_i: galactoside 2-alpha-L-fucosyltransferase / xyloglucan alpha-(1,2)-fucosyltransferase (FUT1) (FT1) | GDP-beta-L-fucose(2-) + MNXM9299 ⇌ GDP(2-) + MNXM9318 | intracellular | 2.4.1.- | LOC100085980 or LOC100681084 | -
MNXR60000_i: R06031_c | GDP-beta-L-fucose(2-) + MNXM9276 ⇌ GDP(2-) + MNXM9334 | intracellular | 2.4.1.69 | LOC100085980 or LOC100681084 | -
MNXR60045_i | UDP-N-acetyl-alpha-D-galactosamine + MNXM9334 ⇌ MNXM13399 + UDP | intracellular | 2.4.1.40 | LOC100075215 | -
MNXR55450_i: R04646 | H(+) + beta-D-galactosyl-(1->4)-N-acetyl-beta-D-glucosaminyl-(1->3)-beta-D-galactosyl-(1->4)-beta-D-glucosyl-(1<->1)-ceramide + GDP-beta-L-fucose(2-) ⇌ H(+) + GDP(2-) + alpha-L-fucosyl-(1->2)-beta-D-galactosyl-(1->3)-N-acetyl-beta-D-glucosaminyl-(1->3)-beta-D-galactosyl-(1->4)-beta-D-glucosyl-(1<->1)-ceramide | intracellular | 2.4.1.69 | LOC100085980 or LOC100681084 | -
MNXR59783_i: R05107 | H(+) + UDP + Gal-alpha1->3(Fuc-alpha1->2)Gal-beta1->3GlcNAc-beta1->3LacCer ⇌ alpha-L-fucosyl-(1->2)-beta-D-galactosyl-(1->3)-N-acetyl-beta-D-glucosaminyl-(1->3)-beta-D-galactosyl-(1->4)-beta-D-glucosyl-(1<->1)-ceramide + UDP-alpha-D-galactose | intracellular | 2.4.1.37 | LOC100075215 | -
MNXR60028_i | GDP-beta-L-fucose(2-) + alpha-L-fucosyl-(1->2)-beta-D-galactosyl-(1->3)-N-acetyl-beta-D-glucosaminyl-(1->3)-beta-D-galactosyl-(1->4)-beta-D-glucosyl-(1<->1)-ceramide ⇌ MNXM13361 + GDP(2-) | intracellular | 2.4.1.65 | LOC100092622 | -
MNXR60033_i: Galactoside_alpha_1_2_L_fucosyltransferase | GDP-beta-L-fucose(2-) + MNXM9309 ⇌ GDP(2-) + Gal-alpha1->3(Fuc-alpha1->2)Gal-beta1->3GlcNAc-beta1->3LacCer | intracellular | 2.4.1.69 | LOC100085980 or LOC100681084 | -
MNXR60029_i | GDP-beta-L-fucose(2-) + Gal-alpha1->3(Fuc-alpha1->2)Gal-beta1->3GlcNAc-beta1->3LacCer ⇌ MNXM13372 + GDP(2-) | intracellular | 2.4.1.65 | LOC100092622 | -
MNXR60027_i | GDP-beta-L-fucose(2-) + MNXM9330 ⇌ MNXM13390 + GDP(2-) | intracellular | 2.4.1.65 | LOC100092622 | -
MNXR60026_i | beta-D-galactosyl-(1->4)-N-acetyl-beta-D-glucosaminyl-(1->3)-beta-D-galactosyl-(1->4)-beta-D-glucosyl-(1<->1)-ceramide + GDP-beta-L-fucose(2-) ⇌ MNXM13342 + GDP(2-) | intracellular | 2.4.1.65 | LOC100092622 | -
MNXR60030_i | GDP-beta-L-fucose(2-) + MNXM9327 ⇌ MNXM13395 + GDP(2-) | intracellular | 2.4.1.65 | LOC100092622 | -
MNXR60031_i | UDP + MNXM9330 ⇌ alpha-L-fucosyl-(1->2)-beta-D-galactosyl-(1->3)-N-acetyl-beta-D-glucosaminyl-(1->3)-beta-D-galactosyl-(1->4)-beta-D-glucosyl-(1<->1)-ceramide + UDP-N-acetyl-alpha-D-galactosamine | intracellular | 2.4.1.40 | LOC100075215 | -
MNXR60001_i | UDP + MNXM4137 ⇌ N-acetyl-beta-D-glucosaminyl-(1->3)-beta-D-galactosyl-(1->4)-N-acetyl-beta-D-glucosaminyl-(1->3)-beta-D-galactosyl-(1->4)-beta-D-glucosyl-(1<->1)-ceramide + UDP-alpha-D-galactose | intracellular | 2.4.1.- | LOC100075607 | -
MNXR59692_i: UDP-N-acetyl-D-glucosamine:beta-D-galactosyl-1,4-N-acetyl-beta-D-glucosaminyl-1,3-beta-D-galactosyl-1,4-beta-D-glucosylceramide beta-1,3-acetylglucosaminyltransferase | H(+) + UDP + N-acetyl-beta-D-glucosaminyl-(1->3)-beta-D-galactosyl-(1->4)-N-acetyl-beta-D-glucosaminyl-(1->3)-beta-D-galactosyl-(1->4)-beta-D-glucosyl-(1<->1)-ceramide ⇌ beta-D-galactosyl-(1->4)-N-acetyl-beta-D-glucosaminyl-(1->3)-beta-D-galactosyl-(1->4)-beta-D-glucosyl-(1<->1)-ceramide + UDP-N-acetyl-alpha-D-glucosamine(2-) | intracellular | 2.4.1.149, 2.4.1.163 | B3GNT4 or B3GNT3 or B3GNT2 or B4GAT1 | -
MNXR57075_i: UDPgalactose:N-acetyl-D-glucosaminyl-1,3-D-galactosyl-1,4-D-glucosylceramide beta-D-galactosyltransferase | H(+) + beta-D-galactosyl-(1->4)-N-acetyl-beta-D-glucosaminyl-(1->3)-beta-D-galactosyl-(1->4)-beta-D-glucosyl-(1<->1)-ceramide + UDP ⇌ N-acetyl-beta-D-glucosaminyl-(1->3)-beta-D-galactosyl-(1->4)-beta-D-glucosyl-(1<->1)-ceramide + UDP-alpha-D-galactose | intracellular | 2.4.1.-, 2.4.1.86 | LOC100075607 or B4GALT2 or B3GALT1 or B3GALT2 or B3GALT5 or B3GNT5 or B3GALT9 | -
MNXR57030_i: UDP-N-acetyl-D-glucosamine:D-galactosyl-1,4-beta-D-glucosylceramide beta-1,3-acetylglucosaminyltransferase | lactosyl-N-acylsphingosine + UDP-N-acetyl-alpha-D-glucosamine(2-) ⇌ H(+) + N-acetyl-beta-D-glucosaminyl-(1->3)-beta-D-galactosyl-(1->4)-beta-D-glucosyl-(1<->1)-ceramide + UDP | intracellular | 2.4.1.206 | B3GNT5 or B3GALT9 | -
MNXR60032_i | UDP + MNXM9309 ⇌ beta-D-galactosyl-(1->4)-N-acetyl-beta-D-glucosaminyl-(1->3)-beta-D-galactosyl-(1->4)-beta-D-glucosyl-(1<->1)-ceramide + UDP-alpha-D-galactose | intracellular | 2.4.1.87 | LOC100075215 | -
MNXR48716_i: CMP-N-acetylneuraminate:neolactotetraosylceramide alpha-2,3-sialyltransferase | CMP-N-acetyl-beta-neuraminate + beta-D-galactosyl-(1->4)-N-acetyl-beta-D-glucosaminyl-(1->3)-beta-D-galactosyl-(1->4)-beta-D-glucosyl-(1<->1)-ceramide ⇌ CMP + alpha-Neup5NAc-(2->3)-beta-D-Galp-(1->4)-beta-D-GlcpNAc-(1->3)-beta-D-Galp-(1->4)-beta-D-Glcp-(1<->1')-Cer | intracellular | 2.4.99.10 | ST3GAL6 | -
MNXR48770_i | CMP-N-acetyl-beta-neuraminate + alpha-Neup5NAc-(2->3)-beta-D-Galp-(1->4)-beta-D-GlcpNAc-(1->3)-beta-D-Galp-(1->4)-beta-D-Glcp-(1<->1')-Cer ⇌ MNXM13366 + CMP | intracellular | 2.4.99.8 | ST8SIA1 | -
MNXR36276_i | CMP-N-acetyl-beta-neuraminate + beta-D-galactosyl-(1->4)-N-acetyl-beta-D-glucosaminyl-(1->3)-beta-D-galactosyl-(1->4)-beta-D-glucosyl-(1<->1)-ceramide ⇌ CMP + MNXM9327 | intracellular | 2.4.99.6 | ST3GAL3 or LOC100077751 or LOC100089613 | -
MNXR59984_i | UDP + MNXM9299 ⇌ beta-D-galactosyl-(1->4)-N-acetyl-beta-D-glucosaminyl-(1->3)-beta-D-galactosyl-(1->4)-beta-D-glucosyl-(1<->1)-ceramide + UDP-alpha-D-galactose | intracellular | 2.4.1.87 | LOC100075215 | -
MNXR60038_i | UDP + MNXM9289 ⇌ MNXM4137 + UDP-N-acetyl-alpha-D-glucosamine(2-) | intracellular | 2.4.1.150 | LOC100084006 or LOC100084006 | -
MNXR16428_i | CMP-N-acetyl-beta-neuraminate + MNXM4137 ⇌ MNXM13364 + CMP | intracellular | 2.4.99.10 | ST3GAL6 | -